A KEGG organism pathway
Organism: Ciconia boyciana (Oriental stork) (Eukaryotes > Animals > Birds > other Neoaves)
The steps and any description are KEGG's general ones. This genome's genes are matched to them by orthology.
Only part of this genome's gene assignments is listed here.

[Interactions and regulation (reference wiring, genes placed by orthology)]
- The complex of TRDN + ASPH + RYR2 binds CASQ2.
- Calcium cation binds TNNC1.
- TNNC1 binds TNNT2.
- TNNT2 binds TPM1 group (TPM1, TPM2, TPM3, TPM4).
- TPM1 group binds ACTC1/140652836 [ACTC1].
- ACTC1/140652836 [ACTC1] binds MYL2/MYL3/MYL4.
- Calcium cation dissociates from TNNC1.
- TNNT2 binds TNNC1.
- ACTC1/140652836 [ACTC1] dissociates from MYL2/MYL3/MYL4.

[Genes]
- UQCRFS1 (140656737): ubiquinol-cytochrome c reductase iron-sulfur subunit [K00411; EC 7.1.1.8]
- CYTB (809230): ubiquinol-cytochrome c reductase cytochrome b subunit [K00412]
- CYC1 (140647297): ubiquinol-cytochrome c reductase cytochrome c1 subunit [K00413]
- UQCRC1 (140658191): ubiquinol-cytochrome c reductase core subunit 1 [K00414]
- UQCRC2 (140658893): ubiquinol-cytochrome c reductase core subunit 2 [K00415]
- UQCRH (140654020): ubiquinol-cytochrome c reductase subunit 6 [K00416]
- UQCRQ (140656547): ubiquinol-cytochrome c reductase subunit 8 [K00418]
- UQCR10 (140659798): ubiquinol-cytochrome c reductase subunit 9 [K00419]
- UQCR11 (140643480): ubiquinol-cytochrome c reductase subunit 10 [K00420]
- ASPH (140647618): aspartate beta-hydroxylase [K00476; EC 1.14.11.16]
- FXYD2 (140661864): sodium/potassium-transporting ATPase subunit gamma (FXYD domain-containing ion transport regulator 2) [K01538]
- 140644186: sodium/potassium-transporting ATPase subunit alpha [K01539; EC 7.2.2.13]
- ATP1A3 (140645019): sodium/potassium-transporting ATPase subunit alpha [K01539; EC 7.2.2.13]
- ATP1A1 (140660658): sodium/potassium-transporting ATPase subunit alpha [K01539; EC 7.2.2.13]
- ATP1B2 (140645347): (RefSeq) LOW QUALITY PROTEIN: sodium\/potassium-transporting ATPase subunit beta-2 [K01540]
- ATP1B3 (140653896): (RefSeq) sodium\/potassium-transporting ATPase subunit beta-3 isoform X1 [K01540]
- ATP1B4 (140658590): (RefSeq) protein ATP1B4 [K01540]
- ATP1B1 (140661135): (RefSeq) sodium\/potassium-transporting ATPase subunit beta-1 [K01540]
- COX1 (809229): cytochrome c oxidase subunit 1 [K02256; EC 7.1.1.9]
- COX3 (809241): cytochrome c oxidase subunit 3 [K02262]
- COX4I1 (140656624): cytochrome c oxidase subunit 4 [K02263]
- COX5A (140656009): cytochrome c oxidase subunit 5a [K02264]
- COX5B (140643824): cytochrome c oxidase subunit 5b [K02265]
- COX6A2 (140645665): cytochrome c oxidase subunit 6a [K02266]
- COX6A1 (140659826): cytochrome c oxidase subunit 6a [K02266]
- COX6B1 (140645049): cytochrome c oxidase subunit 6b [K02267]
- COX6C (140647478): cytochrome c oxidase subunit 6c [K02268]
- COX7A1 (140645368): cytochrome c oxidase subunit 7a [K02270]
- COX7A2 (140648881): cytochrome c oxidase subunit 7a [K02270]
- COX7A2L (140649509): cytochrome c oxidase subunit 7a [K02270]
- COX7B (140658317): cytochrome c oxidase subunit 7b [K02271]
- COX7C (140650658): cytochrome c oxidase subunit 7c [K02272]
- CACNA1C (140656971): voltage-dependent calcium channel L type alpha-1C [K04850]
- CACNA1D (140658039): voltage-dependent calcium channel L type alpha-1D [K04851]
- CACNA1F (140645560): voltage-dependent calcium channel L type alpha-1F [K04853]
- CACNA1S (140643112): voltage-dependent calcium channel L type alpha-1S [K04857]
- CACNA2D1 (140650306): voltage-dependent calcium channel alpha-2/delta-1 [K04858]
- CACNA2D2 (140657995): voltage-dependent calcium channel alpha-2/delta-2 [K04859]
- CACNA2D3 (140658300): voltage-dependent calcium channel alpha-2/delta-3 [K04860]
- CACNA2D4 (140656954): voltage-dependent calcium channel alpha-2/delta-4 [K04861]
- CACNB1 (140662504): voltage-dependent calcium channel beta-1 [K04862]
- CACNG1 (140660446): voltage-dependent calcium channel gamma-1 [K04866]
- CACNG2 (140645509): voltage-dependent calcium channel gamma-2 [K04867]
- CACNG3 (140658997): voltage-dependent calcium channel gamma-3 [K04868]
- CACNG4 (140660512): voltage-dependent calcium channel gamma-4 [K04869]
- CACNG5 (140660478): voltage-dependent calcium channel gamma-5 [K04870]
- CACNG7 (140644732): voltage-dependent calcium channel gamma-7 [K04872]
- CACNG8 (140644668): voltage-dependent calcium channel gamma-8 [K04873]
- RYR2 (140649894): ryanodine receptor 2 [K04962]
- SLC9A1 (140662089): solute carrier family 9 (sodium/hydrogen exchanger), member 1 [K05742]
- SLC8A2 (140645430): solute carrier family 8 (sodium/calcium exchanger) [K05849]
- SLC8A1 (140649700): solute carrier family 8 (sodium/calcium exchanger) [K05849]
- SLC8A3 (140653047): solute carrier family 8 (sodium/calcium exchanger) [K05849]
- ATP2A1 (140645668): P-type Ca2+ transporter type 2A [K05853; EC 7.2.2.10]
- ATP2A2 (140659843): P-type Ca2+ transporter type 2A [K05853; EC 7.2.2.10]
- ATP2A3 (140660919): P-type Ca2+ transporter type 2A [K05853; EC 7.2.2.10]
- TNNC1 (140658016): troponin C, slow skeletal and cardiac muscles [K05865]
- TPM3 (140644000): tropomyosin 3 [K09290]
- MYL2 (140659919): myosin regulatory light chain 2 [K10351]
- TPM1 (140656005): tropomyosin 1 [K10373]
- TPM2 (140650496): tropomyosin 2 [K10374]
- TPM4 (140643656): tropomyosin 4 [K10375]
- SLC9A7 (140646138): solute carrier family 9 (sodium/hydrogen exchanger), member 6/7 [K12041]
- SLC9A6 (140658358): solute carrier family 9 (sodium/hydrogen exchanger), member 6/7 [K12041]
- TNNT2 (140643164): troponin T, cardiac muscle [K12045]
- 140652836: actin, alpha cardiac muscle [K12314]
- ACTC1 (140652882): actin, alpha cardiac muscle [K12314]
- MYL3 (140647203): myosin light chain 3 [K12749]
- MYL4 (140662298): myosin light chain 4 [K12750]
- CASQ2 (140646816): calsequestrin 2 [K23445]
- TRDN (140649881): triadin [K23449]

The pathway described above: Cardiac muscle contraction - Ciconia boyciana (Oriental stork)
KEGG pathway cboy04260
Class: Organismal Systems > Circulatory system
